Glycine, serine and threonine metabolism in Methanococcus aeolicus Nankai-3
Subsystem of KBase model GCF_000017185.1, a genome-scale metabolic model of Methanococcus aeolicus Nankai-3. It holds 12 reactions and 12 genes.
The model file names no subsystems; reactions are grouped by the subsystem or pathway that their identifiers have in BiGG, VMH, KEGG or MetaCyc, so a group may be only a fragment of its pathway.

reaction | equation | compartment | EC | gene rule | PMID
dihydrolipoylprotein:NAD+ oxidoreductase | NAD + Dihydrolipolprotein <-> NADH + H+ + Lipoylprotein | cytosol | 1.8.1.4 | MAEO_RS05480 | -
ATP:L-aspartate 4-phosphotransferase | ATP + L-Aspartate <-> ADP + 4-Phospho-L-aspartate | cytosol | 2.7.2.4 | MAEO_RS03365 | -
L-Aspartate-4-semialdehyde:NADP+ oxidoreductase (phosphorylating) | NADPH + H+ + 4-Phospho-L-aspartate -> NADP + Phosphate + L-Aspartate4-semialdehyde | cytosol | 1.2.1.11 | asd | -
L-Homoserine:NAD+ oxidoreductase | NAD + L-Homoserine <-> NADH + H+ + L-Aspartate4-semialdehyde | cytosol | 1.1.1.3 | MAEO_RS06135 | -
L-Homoserine:NADP+ oxidoreductase | NADP + L-Homoserine <-> NADPH + H+ + L-Aspartate4-semialdehyde | cytosol | 1.1.1.3 | MAEO_RS06135 | -
5,10-Methylenetetrahydrofolate:glycine hydroxymethyltransferase | H2O + Glycine + 5-10-Methylenetetrahydrofolate <-> L-Serine + Tetrahydrofolate | cytosol | 2.1.2.1 | glyA | -
L-serine hydro-lyase [adding 1-C-(indol-3-yl)glycerol 3-phosphate; L-tryptophan and glyceraldehyde-3-phosphate-forming] | L-Serine + Indoleglycerol phosphate -> H2O + L-Tryptophan + Glyceraldehyde3-phosphate | cytosol | 4.2.1.20 | trpB and trpA | -
ATP:L-homoserine O-phosphotransferase | ATP + L-Homoserine <-> ADP + H+ + O-Phospho-L-homoserine | cytosol | 2.7.1.39 | MAEO_RS04195 | -
O-phospho-L-homoserine phosphate-lyase (adding water;L-threonine-forming) | H2O + O-Phospho-L-homoserine -> Phosphate + L-Threonine | cytosol | 4.2.3.1, 4.2.99.2 | thrC | -
L-threonine ammonia-lyase (2-oxobutanoate-forming) | L-Threonine -> NH3 + 2-Oxobutyrate | cytosol | 4.3.1.19 | - | -
O-phospho-L-serine phosphohydrolase | H2O + phosphoserine -> Phosphate + L-Serine | cytosol | 3.1.3.3 | serB and MAEO_RS05310 | -
3-Phospho-D-glycerate:NAD+ 2-oxidoreductase | NAD + 3-Phosphoglycerate <-> NADH + H+ + 3-Phosphonooxypyruvate | cytosol | 1.1.1.95 | serA | -

Genes: MAEO_RS05480, MAEO_RS03365, glyA, MAEO_RS06135, asd, MAEO_RS04195, serB, MAEO_RS05310, thrC, serA, trpB, trpA